MapMan bin: RNA processing > spliceosome-mediated pre-mRNA splicing > MAC/NTC spliceosome-associated complex > core components > regulatory component *(MAC12)
Species: Solanum tuberosum
Database: MapMan bin assignment (Mercator4 v7, UniTato)
Identifier: 15.1.5.1.12
Parent bin: RNA processing > spliceosome-mediated pre-mRNA splicing > MAC/NTC spliceosome-associated complex > core components

Genes assigned to this bin (2):
- Soltu.DM.02G018340
- Soltu.DM.05G003860
